Aliivibrio_sp__A11_bc57__testmultiplegenomes_RAST_fbamodel_SEED_model (TheMEMOLab/SalmonMicrobialGenomeAtlas_SMGA): Transport (part 2 of 2)
Organism: Aliivibrio sp.
152 reactions and 203 genes.
The model file names no subsystems; reactions are grouped by the subsystem or pathway that their identifiers have in BiGG, VMH, KEGG or MetaCyc, so a group may be only a fragment of its pathway.

reaction | equation | compartment | EC | gene rule | PMID
rxn10155_c0: L-asparate transport via proton symport (3 H) | L-Aspartate [extracellular_0] + 3 H+ [extracellular_0] → L-Aspartate [cytosol_0] + 3 H+ [cytosol_0] | several | - | Aliivibrio_sp._A11_bc57__testmultiplegenomes.RAST.CDS.2747 or Aliivibrio_sp._A11_bc57__testmultiplegenomes.RAST.CDS.2463 | -
rxn05496_c0: L-alanine transport in via proton symport | L-Alanine [extracellular_0] + H+ [extracellular_0] ⇌ L-Alanine [cytosol_0] + H+ [cytosol_0] | several | - | Aliivibrio_sp._A11_bc57__testmultiplegenomes.RAST.CDS.2703 or Aliivibrio_sp._A11_bc57__testmultiplegenomes.RAST.CDS.2753 | -
rxn12848_c0: Gly-Cys ABC transporters | H2O [cytosol_0] + ATP [cytosol_0] + Gly-Cys [extracellular_0] → ADP [cytosol_0] + Phosphate [cytosol_0] + H+ [cytosol_0] + Gly-Cys [cytosol_0] | several | 3.A.1.5.- | Aliivibrio_sp._A11_bc57__testmultiplegenomes.RAST.CDS.427 or (Aliivibrio_sp._A11_bc57__testmultiplegenomes.RAST.CDS.4144 or Aliivibrio_sp._A11_bc57__testmultiplegenomes.RAST.CDS.428) | -
rxn08323_c0: deoxyguanosine transport in via proton symport (periplasm) | H+ [extracellular_0] + Deoxyguanosine [extracellular_0] ⇌ H+ [cytosol_0] + Deoxyguanosine [cytosol_0] | several | - | Aliivibrio_sp._A11_bc57__testmultiplegenomes.RAST.CDS.573 | -
rxn05163_c0: putrescine transport via ABC system | H2O [cytosol_0] + ATP [cytosol_0] + Putrescine [extracellular_0] → ADP [cytosol_0] + Phosphate [cytosol_0] + H+ [cytosol_0] + Putrescine [cytosol_0] | several | 3.6.3.31 | Aliivibrio_sp._A11_bc57__testmultiplegenomes.RAST.CDS.849 or (Aliivibrio_sp._A11_bc57__testmultiplegenomes.RAST.CDS.848 or Aliivibrio_sp._A11_bc57__testmultiplegenomes.RAST.CDS.847) or Aliivibrio_sp._A11_bc57__testmultiplegenomes.RAST.CDS.851 or Aliivibrio_sp._A11_bc57__testmultiplegenomes.RAST.CDS.850 | -
rxn05202_c0: Xanthine ion-coupled transport | H+ [extracellular_0] + XAN [extracellular_0] ⇌ H+ [cytosol_0] + XAN [cytosol_0] | several | 2.A.40.-.- | Aliivibrio_sp._A11_bc57__testmultiplegenomes.RAST.CDS.2145 or Aliivibrio_sp._A11_bc57__testmultiplegenomes.RAST.CDS.2145 | -
rxn09182_c0: 3-phenylpropionate transport via proton symport, reversible (periplasm) | H+ [extracellular_0] + Phenylpropanoate [extracellular_0] ⇌ H+ [cytosol_0] + Phenylpropanoate [cytosol_0] | several | - | Aliivibrio_sp._A11_bc57__testmultiplegenomes.RAST.CDS.2445 | -
rxn08343_c0: deoxyinosine transport in via proton symport (periplasm) | H+ [extracellular_0] + Deoxyinosine [extracellular_0] ⇌ H+ [cytosol_0] + Deoxyinosine [cytosol_0] | several | - | Aliivibrio_sp._A11_bc57__testmultiplegenomes.RAST.CDS.573 | -
rxn05608_c0: ATP phosphohydrolase disaccharide importing | H2O [cytosol_0] + ATP [cytosol_0] + Amylotriose [extracellular_0] → ADP [cytosol_0] + Phosphate [cytosol_0] + H+ [cytosol_0] + Amylotriose [cytosol_0] | several | 3.6.3.18 | Aliivibrio_sp._A11_bc57__testmultiplegenomes.RAST.CDS.2547 or (Aliivibrio_sp._A11_bc57__testmultiplegenomes.RAST.CDS.3956 or Aliivibrio_sp._A11_bc57__testmultiplegenomes.RAST.CDS.4179 or Aliivibrio_sp._A11_bc57__testmultiplegenomes.RAST.CDS.2907 or Aliivibrio_sp._A11_bc57__testmultiplegenomes.RAST.CDS.2801) | -
rxn05148_c0: Heme transport via ABC system | H2O [cytosol_0] + ATP [cytosol_0] + Heme [extracellular_0] → ADP [cytosol_0] + Phosphate [cytosol_0] + Heme [cytosol_0] + H+ [cytosol_0] | several | - | Aliivibrio_sp._A11_bc57__testmultiplegenomes.RAST.CDS.182 or Aliivibrio_sp._A11_bc57__testmultiplegenomes.RAST.CDS.183 or Aliivibrio_sp._A11_bc57__testmultiplegenomes.RAST.CDS.181 or Aliivibrio_sp._A11_bc57__testmultiplegenomes.RAST.CDS.184 | -
rxn05494_c0: D alanine transport via proton symport | H+ [extracellular_0] + D-Alanine [extracellular_0] ⇌ H+ [cytosol_0] + D-Alanine [cytosol_0] | several | 2.A.3.1.- | Aliivibrio_sp._A11_bc57__testmultiplegenomes.RAST.CDS.2753 or Aliivibrio_sp._A11_bc57__testmultiplegenomes.RAST.CDS.2703 | -
rxn05527_c0: cytosine transport in via proton symport | H+ [extracellular_0] + Cytosine [extracellular_0] ⇌ H+ [cytosol_0] + Cytosine [cytosol_0] | several | - | Aliivibrio_sp._A11_bc57__testmultiplegenomes.RAST.CDS.1719 | -
rxn08924_c0: Mg2 plus importing ATPase | H2O [cytosol_0] + ATP [cytosol_0] + Mg [extracellular_0] → ADP [cytosol_0] + Phosphate [cytosol_0] + H+ [cytosol_0] + Mg [cytosol_0] | several | 3.6.3.2, 7.2.2.m | unknown gene | -
rxn08475_c0: iron (II) transport via diffusion (extracellular to periplasm) | Fe2+ [cytosol_0] ⇌ Fe2+ [extracellular_0] | several | - | Aliivibrio_sp._A11_bc57__testmultiplegenomes.RAST.CDS.1407 | -
rxn05170_c0: Maltose-ABC transport | H2O [cytosol_0] + ATP [cytosol_0] + Maltose [extracellular_0] → ADP [cytosol_0] + Phosphate [cytosol_0] + H+ [cytosol_0] + Maltose [cytosol_0] | several | 3.6.3.18, 3.6.3.19, 3.A.1.1.- | (Aliivibrio_sp._A11_bc57__testmultiplegenomes.RAST.CDS.4176 or Aliivibrio_sp._A11_bc57__testmultiplegenomes.RAST.CDS.2902 or Aliivibrio_sp._A11_bc57__testmultiplegenomes.RAST.CDS.904 or Aliivibrio_sp._A11_bc57__testmultiplegenomes.RAST.CDS.3955 or Aliivibrio_sp._A11_bc57__testmultiplegenomes.RAST.CDS.3245) or Aliivibrio_sp._A11_bc57__testmultiplegenomes.RAST.CDS.2547 or (Aliivibrio_sp._A11_bc57__testmultiplegenomes.RAST.CDS.2901 or Aliivibrio_sp._A11_bc57__testmultiplegenomes.RAST.CDS.3954 or Aliivibrio_sp._A11_bc57__testmultiplegenomes.RAST.CDS.4177) or (Aliivibrio_sp._A11_bc57__testmultiplegenomes.RAST.CDS.3956 or Aliivibrio_sp._A11_bc57__testmultiplegenomes.RAST.CDS.4179 or Aliivibrio_sp._A11_bc57__testmultiplegenomes.RAST.CDS.2801 or Aliivibrio_sp._A11_bc57__testmultiplegenomes.RAST.CDS.2907) or (Aliivibrio_sp._A11_bc57__testmultiplegenomes.RAST.CDS.4178 or Aliivibrio_sp._A11_bc57__testmultiplegenomes.RAST.CDS.3953 or Aliivibrio_sp._A11_bc57__testmultiplegenomes.RAST.CDS.2900) | -
rxn05181_c0: Glycine betaine transport via ABC system | H2O [cytosol_0] + ATP [cytosol_0] + BET [extracellular_0] → ADP [cytosol_0] + Phosphate [cytosol_0] + H+ [cytosol_0] + BET [cytosol_0] | several | 3.A.1.12.- | (Aliivibrio_sp._A11_bc57__testmultiplegenomes.RAST.CDS.1457 or Aliivibrio_sp._A11_bc57__testmultiplegenomes.RAST.CDS.3113 or Aliivibrio_sp._A11_bc57__testmultiplegenomes.RAST.CDS.3112) or Aliivibrio_sp._A11_bc57__testmultiplegenomes.RAST.CDS.1455 or Aliivibrio_sp._A11_bc57__testmultiplegenomes.RAST.CDS.1456 | -
rxn05579_c0: Glycine betaine transport via proton symport reversible | H+ [extracellular_0] + BET [extracellular_0] ⇌ H+ [cytosol_0] + BET [cytosol_0] | several | 2.A.1.6.- | Aliivibrio_sp._A11_bc57__testmultiplegenomes.RAST.CDS.1559 or Aliivibrio_sp._A11_bc57__testmultiplegenomes.RAST.CDS.748 or Aliivibrio_sp._A11_bc57__testmultiplegenomes.RAST.CDS.1088 | -
rxn05215_c0: Alanine Sodium symporter | L-Alanine [extracellular_0] + Na+ [extracellular_0] → L-Alanine [cytosol_0] + Na+ [cytosol_0] | several | - | Aliivibrio_sp._A11_bc57__testmultiplegenomes.RAST.CDS.2703 or Aliivibrio_sp._A11_bc57__testmultiplegenomes.RAST.CDS.2753 | -
rxn05153_c0: sulfate transporting ATPase | H2O [cytosol_0] + ATP [cytosol_0] + Sulfate [extracellular_0] → ADP [cytosol_0] + Phosphate [cytosol_0] + Sulfate [cytosol_0] + H+ [cytosol_0] | several | 3.6.3.25 | Aliivibrio_sp._A11_bc57__testmultiplegenomes.RAST.CDS.110 | -
rxn05195_c0: ATP phosphohydrolase ferric ion transporting | H2O [cytosol_0] + ATP [cytosol_0] + fe3 [extracellular_0] → ADP [cytosol_0] + Phosphate [cytosol_0] + H+ [cytosol_0] + fe3 [cytosol_0] | several | 3.6.3.30, 7.2.2.e | unknown gene | -
rxn10163_c0: Tetradecanoate transport via proton symport | H+ [extracellular_0] + Myristic acid [extracellular_0] ⇌ H+ [cytosol_0] + Myristic acid [cytosol_0] | several | - | Aliivibrio_sp._A11_bc57__testmultiplegenomes.RAST.CDS.193 or Aliivibrio_sp._A11_bc57__testmultiplegenomes.RAST.CDS.192 or Aliivibrio_sp._A11_bc57__testmultiplegenomes.RAST.CDS.3269 or Aliivibrio_sp._A11_bc57__testmultiplegenomes.RAST.CDS.3417 | -
rxn13892_c0: phosphonate transporting ATPase | H2O [cytosol_0] + ATP [cytosol_0] + Phosphonate [extracellular_0] → ADP [cytosol_0] + Phosphate [cytosol_0] + H+ [cytosol_0] + Phosphonate [cytosol_0] | several | 3.6.3.28, 7.3.2.2 | Aliivibrio_sp._A11_bc57__testmultiplegenomes.RAST.CDS.3156 | -
rxn05613_c0: L-methionine S-oxide transport via ABC system | H2O [cytosol_0] + ATP [cytosol_0] + L-Methionine S-oxide [extracellular_0] → ADP [cytosol_0] + Phosphate [cytosol_0] + H+ [cytosol_0] + L-Methionine S-oxide [cytosol_0] | several | - | Aliivibrio_sp._A11_bc57__testmultiplegenomes.RAST.CDS.1569 and Aliivibrio_sp._A11_bc57__testmultiplegenomes.RAST.CDS.1568 | -
rxn08715_c0: Mercury (Hg+2) ABC transporter (periplasm) | H2O [cytosol_0] + ATP [cytosol_0] + Hg2+ [cytosol_0] → ADP [cytosol_0] + Phosphate [cytosol_0] + H+ [cytosol_0] + Hg2+ [extracellular_0] | several | - | Aliivibrio_sp._A11_bc57__testmultiplegenomes.RAST.CDS.1461 or Aliivibrio_sp._A11_bc57__testmultiplegenomes.RAST.CDS.549 | -
rxn05154_c0: ATP phosphohydrolase polar amino acid importing | H2O [cytosol_0] + ATP [cytosol_0] + L-Arginine [extracellular_0] → ADP [cytosol_0] + Phosphate [cytosol_0] + L-Arginine [cytosol_0] + H+ [cytosol_0] | several | 3.6.3.21, 3.A.1.3.- | Aliivibrio_sp._A11_bc57__testmultiplegenomes.RAST.CDS.435 or Aliivibrio_sp._A11_bc57__testmultiplegenomes.RAST.CDS.437 | -
rxn05160_c0: monosaccharide transporting ATPase | H2O [cytosol_0] + ATP [cytosol_0] + D-Ribose [extracellular_0] → ADP [cytosol_0] + Phosphate [cytosol_0] + H+ [cytosol_0] + D-Ribose [cytosol_0] | several | 3.6.3.17 | Aliivibrio_sp._A11_bc57__testmultiplegenomes.RAST.CDS.685 or Aliivibrio_sp._A11_bc57__testmultiplegenomes.RAST.CDS.684 or Aliivibrio_sp._A11_bc57__testmultiplegenomes.RAST.CDS.687 or Aliivibrio_sp._A11_bc57__testmultiplegenomes.RAST.CDS.686 | -
rxn05201_c0: Hypoxanthine ion-coupled transport | H+ [extracellular_0] + HYXN [extracellular_0] ⇌ H+ [cytosol_0] + HYXN [cytosol_0] | several | - | Aliivibrio_sp._A11_bc57__testmultiplegenomes.RAST.CDS.2875 | -
rxn08869_c0: maltohexaose transport via ABC system (periplasm) | H2O [cytosol_0] + ATP [cytosol_0] + Maltohexaose [extracellular_0] → ADP [cytosol_0] + Phosphate [cytosol_0] + H+ [cytosol_0] + Maltohexaose [cytosol_0] | several | - | Aliivibrio_sp._A11_bc57__testmultiplegenomes.RAST.CDS.2547 or (Aliivibrio_sp._A11_bc57__testmultiplegenomes.RAST.CDS.3956 or Aliivibrio_sp._A11_bc57__testmultiplegenomes.RAST.CDS.4179 or Aliivibrio_sp._A11_bc57__testmultiplegenomes.RAST.CDS.2907 or Aliivibrio_sp._A11_bc57__testmultiplegenomes.RAST.CDS.2801) | -
rxn05301_c0: TYRt6 | H+ [extracellular_0] + L-Tyrosine [extracellular_0] ⇌ H+ [cytosol_0] + L-Tyrosine [cytosol_0] | several | 2.A.3.1.- | Aliivibrio_sp._A11_bc57__testmultiplegenomes.RAST.CDS.1000 or Aliivibrio_sp._A11_bc57__testmultiplegenomes.RAST.CDS.1033 or Aliivibrio_sp._A11_bc57__testmultiplegenomes.RAST.CDS.1034 | -
rxn05596_c0: potassium transport out via proton antiport | H+ [extracellular_0] + K+ [cytosol_0] → H+ [cytosol_0] + K+ [extracellular_0] | several | 2.A.37.-.- | Aliivibrio_sp._A11_bc57__testmultiplegenomes.RAST.CDS.2054 | -
rxn05187_c0: Vitamin ABC transport | H2O [cytosol_0] + ATP [cytosol_0] + Vitamin B12 [extracellular_0] → ADP [cytosol_0] + Phosphate [cytosol_0] + H+ [cytosol_0] + Vitamin B12 [cytosol_0] | several | - | Aliivibrio_sp._A11_bc57__testmultiplegenomes.RAST.CDS.3206 | -
rxn08213_c0: choline transport via proton symport (periplasm) | H+ [extracellular_0] + Choline [extracellular_0] ⇌ H+ [cytosol_0] + Choline [cytosol_0] | several | - | (Aliivibrio_sp._A11_bc57__testmultiplegenomes.RAST.CDS.3447 or Aliivibrio_sp._A11_bc57__testmultiplegenomes.RAST.CDS.1083 or Aliivibrio_sp._A11_bc57__testmultiplegenomes.RAST.CDS.2316) or (Aliivibrio_sp._A11_bc57__testmultiplegenomes.RAST.CDS.748 or Aliivibrio_sp._A11_bc57__testmultiplegenomes.RAST.CDS.1088 or Aliivibrio_sp._A11_bc57__testmultiplegenomes.RAST.CDS.1559) | -
rxn05197_c0: Uracil permease | H+ [extracellular_0] + Uracil [extracellular_0] ⇌ H+ [cytosol_0] + Uracil [cytosol_0] | several | 2.A.40.-.- | Aliivibrio_sp._A11_bc57__testmultiplegenomes.RAST.CDS.77 or Aliivibrio_sp._A11_bc57__testmultiplegenomes.RAST.CDS.77 | -
rxn10161_c0: Octadecanoate transport via proton symport | H+ [extracellular_0] + ocdca [extracellular_0] ⇌ H+ [cytosol_0] + ocdca [cytosol_0] | several | - | Aliivibrio_sp._A11_bc57__testmultiplegenomes.RAST.CDS.3417 or Aliivibrio_sp._A11_bc57__testmultiplegenomes.RAST.CDS.192 or Aliivibrio_sp._A11_bc57__testmultiplegenomes.RAST.CDS.3269 or Aliivibrio_sp._A11_bc57__testmultiplegenomes.RAST.CDS.193 | -
rxn10570_c0: Methanol diffusion | Methanol [extracellular_0] ⇌ Methanol [cytosol_0] | several | - | unknown gene | -
rxn05206_c0: Potassium uptake | K+ [cytosol_0] → K+ [extracellular_0] | several | 1.A.1.-.- | Aliivibrio_sp._A11_bc57__testmultiplegenomes.RAST.CDS.3077 or Aliivibrio_sp._A11_bc57__testmultiplegenomes.RAST.CDS.3076 or Aliivibrio_sp._A11_bc57__testmultiplegenomes.RAST.CDS.530 | -
rxn05177_c0: thiamine transport via ABC system | H2O [cytosol_0] + ATP [cytosol_0] + Thiamin [extracellular_0] → ADP [cytosol_0] + Phosphate [cytosol_0] + H+ [cytosol_0] + Thiamin [cytosol_0] | several | 7.6.2.p | Aliivibrio_sp._A11_bc57__testmultiplegenomes.RAST.CDS.2007 and Aliivibrio_sp._A11_bc57__testmultiplegenomes.RAST.CDS.2009 and Aliivibrio_sp._A11_bc57__testmultiplegenomes.RAST.CDS.2008 | -
rxn09657_c0: Thiamine transporter | H+ [extracellular_0] + Thiamin [extracellular_0] ⇌ H+ [cytosol_0] + Thiamin [cytosol_0] | several | - | unknown gene | -
rxn05605_c0: Maltose permease MAL31 | H+ [extracellular_0] + L-Malate [extracellular_0] ⇌ H+ [cytosol_0] + L-Malate [cytosol_0] | several | 2.A.56.-.- | Aliivibrio_sp._A11_bc57__testmultiplegenomes.RAST.CDS.2747 or Aliivibrio_sp._A11_bc57__testmultiplegenomes.RAST.CDS.2463 | -
rxn10188_c0: Fucose 1-phosphate transport via phosphate antiport | 2 Phosphate [cytosol_0] + L-Fucose 1-phosphate [extracellular_0] ⇌ 2 Phosphate [extracellular_0] + L-Fucose 1-phosphate [cytosol_0] | several | - | Aliivibrio_sp._A11_bc57__testmultiplegenomes.RAST.CDS.2930 | -
rxn30453_c0: 2-Aminoethylphosphonate transport via ABC system | H2O [cytosol_0] + ATP [cytosol_0] + Ciliatine [extracellular_0] → ADP [cytosol_0] + Phosphate [cytosol_0] + H+ [cytosol_0] + Ciliatine [cytosol_0] | several | - | Aliivibrio_sp._A11_bc57__testmultiplegenomes.RAST.CDS.3986 or Aliivibrio_sp._A11_bc57__testmultiplegenomes.RAST.CDS.3987 or Aliivibrio_sp._A11_bc57__testmultiplegenomes.RAST.CDS.3988 | -
rxn18486_c0: ATP phosphohydrolase (disaccharide-importing) | H2O [cytosol_0] + ATP [cytosol_0] + Chitobiose [extracellular_0] → ADP [cytosol_0] + Phosphate [cytosol_0] + H+ [cytosol_0] + Chitobiose [cytosol_0] | several | 3.6.3.18 | Aliivibrio_sp._A11_bc57__testmultiplegenomes.RAST.CDS.2670 or Aliivibrio_sp._A11_bc57__testmultiplegenomes.RAST.CDS.2674 or Aliivibrio_sp._A11_bc57__testmultiplegenomes.RAST.CDS.2673 or Aliivibrio_sp._A11_bc57__testmultiplegenomes.RAST.CDS.2671 or Aliivibrio_sp._A11_bc57__testmultiplegenomes.RAST.CDS.2672 | -
rxn08070_c0: Adenosylcobalamin transport via ABC system (periplasm) | H2O [cytosol_0] + ATP [cytosol_0] + Calomide [extracellular_0] → ADP [cytosol_0] + Phosphate [cytosol_0] + H+ [cytosol_0] + Calomide [cytosol_0] | several | 3.6.3.33 | Aliivibrio_sp._A11_bc57__testmultiplegenomes.RAST.CDS.3206 | -
rxn08098_c0: D-alanyl-D-alanine (DalaDala) transport via ABC system (periplasm) | H2O [cytosol_0] + ATP [cytosol_0] + Ala-Ala [extracellular_0] → ADP [cytosol_0] + Phosphate [cytosol_0] + H+ [cytosol_0] + Ala-Ala [cytosol_0] | several | 3.6.3.23 | Aliivibrio_sp._A11_bc57__testmultiplegenomes.RAST.CDS.2315 or Aliivibrio_sp._A11_bc57__testmultiplegenomes.RAST.CDS.2313 or Aliivibrio_sp._A11_bc57__testmultiplegenomes.RAST.CDS.2312 | -
rxn08233_c0: Chlorideproton antiport | H+ [cytosol_0] + 2 Cl- [extracellular_0] ⇌ H+ [extracellular_0] + 2 Cl- [cytosol_0] | several | - | Aliivibrio_sp._A11_bc57__testmultiplegenomes.RAST.CDS.207 | -
rxn09696_c0: S adenosylmethionine permease SAM3 | S-Adenosyl-L-methionine [extracellular_0] + H+ [extracellular_0] ⇌ S-Adenosyl-L-methionine [cytosol_0] + H+ [cytosol_0] | several | - | unknown gene | -
rxn09690_c0: L-cysteine reversible transport via proton symport | L-Cysteine [extracellular_0] + H+ [extracellular_0] ⇌ H+ [cytosol_0] + L-Cysteine [cytosol_0] | several | - | unknown gene | -
rxn05669_c0: L-valine transport in via proton symport | L-Valine [extracellular_0] + H+ [extracellular_0] ⇌ L-Valine [cytosol_0] + H+ [cytosol_0] | several | - | unknown gene | -
rxn09678_c0: L-glutamine reversible transport via proton symport | H+ [extracellular_0] + L-Glutamine [extracellular_0] ⇌ H+ [cytosol_0] + L-Glutamine [cytosol_0] | several | - | unknown gene | -
rxn05243_c0: Branched chain amino acid:H+ symporter (Leucine) | H+ [extracellular_0] + L-Leucine [extracellular_0] ⇌ L-Leucine [cytosol_0] + H+ [cytosol_0] | several | - | unknown gene | -
rxn05645_c0: riboflavin transport in via proton symport | Riboflavin [extracellular_0] + H+ [extracellular_0] ⇌ H+ [cytosol_0] + Riboflavin [cytosol_0] | several | - | unknown gene | -
rxn05306_c0: PHEt6 | H+ [extracellular_0] + L-Phenylalanine [extracellular_0] ⇌ L-Phenylalanine [cytosol_0] + H+ [cytosol_0] | several | 2.A.3.1.- | unknown gene | -
rxn05255_c0: folate transport via proton simport | Folate [extracellular_0] + H+ [extracellular_0] ⇌ H+ [cytosol_0] + Folate [cytosol_0] | several | - | unknown gene | -
rxn12666_c0: Pyridoxal transport | Pyridoxal [extracellular_0] ⇌ Pyridoxal [cytosol_0] | several | - | unknown gene | -
rxn05508_c0: L-asparagine transport in via proton symport | L-Asparagine [extracellular_0] + H+ [extracellular_0] ⇌ H+ [cytosol_0] + L-Asparagine [cytosol_0] | several | - | unknown gene | -
rxn09693_c0: Biotin uptake | BIOT [extracellular_0] + H+ [extracellular_0] ⇌ H+ [cytosol_0] + BIOT [cytosol_0] | several | - | unknown gene | -
rxn05300_c0: THRt2 | L-Threonine [extracellular_0] + H+ [extracellular_0] ⇌ H+ [cytosol_0] + L-Threonine [cytosol_0] | several | - | unknown gene | -
rxn05308_c0: Pantothenate reversible transport via proton symport | PAN [extracellular_0] + H+ [extracellular_0] ⇌ H+ [cytosol_0] + PAN [cytosol_0] | several | - | unknown gene | -
rxn05244_c0: Branched chain amino acid:H+ symporter (Isoleucine) | L-Isoleucine [extracellular_0] + H+ [extracellular_0] ⇌ L-Isoleucine [cytosol_0] + H+ [cytosol_0] | several | - | unknown gene | -
rxn05310_c0: Nicotinate transport Plasma membrane | Niacin [extracellular_0] ⇌ Niacin [cytosol_0] | several | - | unknown gene | -
rxn05663_c0: L-tryptophan transport in via proton symport | H+ [extracellular_0] + L-Tryptophan [extracellular_0] ⇌ L-Tryptophan [cytosol_0] + H+ [cytosol_0] | several | 2.A.3.1.- | unknown gene | -
rxn05582_c0: glycine transport in/out via proton symport | Glycine [extracellular_0] + H+ [extracellular_0] ⇌ H+ [cytosol_0] + Glycine [cytosol_0] | several | 2.A.3.1.- | unknown gene | -
rxn05618_c0: manganese transport in via proton symport | Mn2+ [extracellular_0] + H+ [extracellular_0] → Mn2+ [cytosol_0] + H+ [cytosol_0] | several | 2.A.55.-.- | unknown gene | -
rxn08240_c0: cobalt (Co+2) transport out via proton antiport (periplasm) | H+ [cytosol_0] + Co2+ [extracellular_0] → Co2+ [cytosol_0] + H+ [extracellular_0] | several | - | unknown gene | -
rxn10114_c0: formate dehydrogenase (quinone-8: 2 protons) | Formate [cytosol_0] + 3 H+ [cytosol_0] + Ubiquinone-8 [cytosol_0] → CO2 [cytosol_0] + 2 H+ [extracellular_0] + Ubiquinol-8 [cytosol_0] | several | 1.2.2.1 | Aliivibrio_sp._A11_bc57__testmultiplegenomes.RAST.CDS.777 | -
rxn05528_c0: Copper transporting ATPase | H2O [cytosol_0] + ATP [cytosol_0] + Cu2+ [cytosol_0] → ADP [cytosol_0] + Phosphate [cytosol_0] + Cu2+ [extracellular_0] + H+ [cytosol_0] | several | 3.6.3.-, 3.6.3.4, 3.A.3.-.- | Aliivibrio_sp._A11_bc57__testmultiplegenomes.RAST.CDS.860 or Aliivibrio_sp._A11_bc57__testmultiplegenomes.RAST.CDS.1461 or Aliivibrio_sp._A11_bc57__testmultiplegenomes.RAST.CDS.549 | -
rxn10481_c0: Copper transport via ABC system | H2O [cytosol_0] + ATP [cytosol_0] + Cu2+ [extracellular_0] → ADP [cytosol_0] + Phosphate [cytosol_0] + Cu2+ [cytosol_0] + H+ [cytosol_0] | several | - | Aliivibrio_sp._A11_bc57__testmultiplegenomes.RAST.CDS.860 or Aliivibrio_sp._A11_bc57__testmultiplegenomes.RAST.CDS.1461 or Aliivibrio_sp._A11_bc57__testmultiplegenomes.RAST.CDS.549 | -
rxn05559_c0: formate transport in via proton symport | Formate [extracellular_0] + H+ [extracellular_0] ⇌ Formate [cytosol_0] + H+ [cytosol_0] | several | - | Aliivibrio_sp._A11_bc57__testmultiplegenomes.RAST.CDS.3970 or Aliivibrio_sp._A11_bc57__testmultiplegenomes.RAST.CDS.3455 | -
rxn27362_c0: TRANS-RXN-213.ce | Formate [cytosol_0] + Oxalate [extracellular_0] ⇌ Formate [extracellular_0] + Oxalate [cytosol_0] | several | - | Aliivibrio_sp._A11_bc57__testmultiplegenomes.RAST.CDS.3691 | -
rxn05221_c0: Na plus Proline L symporter | L-Proline [extracellular_0] + Na+ [extracellular_0] ⇌ L-Proline [cytosol_0] + Na+ [cytosol_0] | several | - | Aliivibrio_sp._A11_bc57__testmultiplegenomes.RAST.CDS.3994 | -
rxn05638_c0: L-proline transport in via proton symport | L-Proline [cytosol_0] + H+ [cytosol_0] → H+ [extracellular_0] + L-Proline [extracellular_0] | several | - | unknown gene | -
rxn05165_c0: nonpolar amino acid transporting ATPase | H2O [cytosol_0] + ATP [cytosol_0] + L-Proline [extracellular_0] → ADP [cytosol_0] + Phosphate [cytosol_0] + H+ [cytosol_0] + L-Proline [cytosol_0] | several | 3.6.3.22 | Aliivibrio_sp._A11_bc57__testmultiplegenomes.RAST.CDS.1455 or Aliivibrio_sp._A11_bc57__testmultiplegenomes.RAST.CDS.1456 or (Aliivibrio_sp._A11_bc57__testmultiplegenomes.RAST.CDS.3112 or Aliivibrio_sp._A11_bc57__testmultiplegenomes.RAST.CDS.3113 or Aliivibrio_sp._A11_bc57__testmultiplegenomes.RAST.CDS.1457) | -
rxn08187_c0: Lysine/Cadaverine antiporter (periplasm) | L-Lysine [extracellular_0] + H+ [extracellular_0] + Cadaverine [cytosol_0] ⇌ L-Lysine [cytosol_0] + H+ [cytosol_0] + Cadaverine [extracellular_0] | several | - | Aliivibrio_sp._A11_bc57__testmultiplegenomes.RAST.CDS.2754 | -
rxn05305_c0: L lysine transport out via proton antiport reversible | L-Lysine [cytosol_0] + H+ [extracellular_0] ⇌ L-Lysine [extracellular_0] + H+ [cytosol_0] | several | - | Aliivibrio_sp._A11_bc57__testmultiplegenomes.RAST.CDS.671 or Aliivibrio_sp._A11_bc57__testmultiplegenomes.RAST.CDS.4132 or Aliivibrio_sp._A11_bc57__testmultiplegenomes.RAST.CDS.3830 or Aliivibrio_sp._A11_bc57__testmultiplegenomes.RAST.CDS.3070 or Aliivibrio_sp._A11_bc57__testmultiplegenomes.RAST.CDS.1145 or Aliivibrio_sp._A11_bc57__testmultiplegenomes.RAST.CDS.3935 | -
rxn05151_c0: ATP phosphohydrolase polar amino acid importing | H2O [cytosol_0] + ATP [cytosol_0] + L-Lysine [extracellular_0] → ADP [cytosol_0] + Phosphate [cytosol_0] + L-Lysine [cytosol_0] + H+ [cytosol_0] | several | 3.6.3.21 | Aliivibrio_sp._A11_bc57__testmultiplegenomes.RAST.CDS.436 or Aliivibrio_sp._A11_bc57__testmultiplegenomes.RAST.CDS.438 | -
rxn05298_c0: Na plus glutamate symport | L-Glutamate [extracellular_0] + Na+ [extracellular_0] ⇌ L-Glutamate [cytosol_0] + Na+ [cytosol_0] | several | - | Aliivibrio_sp._A11_bc57__testmultiplegenomes.RAST.CDS.3605 or Aliivibrio_sp._A11_bc57__testmultiplegenomes.RAST.CDS.1197 or Aliivibrio_sp._A11_bc57__testmultiplegenomes.RAST.CDS.3017 or Aliivibrio_sp._A11_bc57__testmultiplegenomes.RAST.CDS.3604 or Aliivibrio_sp._A11_bc57__testmultiplegenomes.RAST.CDS.1051 or Aliivibrio_sp._A11_bc57__testmultiplegenomes.RAST.CDS.3635 | -
rxn05297_c0: GLUt2 | L-Glutamate [cytosol_0] + H+ [cytosol_0] → L-Glutamate [extracellular_0] + H+ [extracellular_0] | several | - | Aliivibrio_sp._A11_bc57__testmultiplegenomes.RAST.CDS.1197 or Aliivibrio_sp._A11_bc57__testmultiplegenomes.RAST.CDS.1051 | -
rxn05175_c0: spermidine transport via ABC system | H2O [cytosol_0] + ATP [cytosol_0] + Spermidine [extracellular_0] → ADP [cytosol_0] + Phosphate [cytosol_0] + H+ [cytosol_0] + Spermidine [cytosol_0] | several | 3.6.3.31 | Aliivibrio_sp._A11_bc57__testmultiplegenomes.RAST.CDS.849 or (Aliivibrio_sp._A11_bc57__testmultiplegenomes.RAST.CDS.848 or Aliivibrio_sp._A11_bc57__testmultiplegenomes.RAST.CDS.847) or Aliivibrio_sp._A11_bc57__testmultiplegenomes.RAST.CDS.851 or Aliivibrio_sp._A11_bc57__testmultiplegenomes.RAST.CDS.850 | -
rxn05652_c0: spermidine transport in via proton antiport | Spermidine [cytosol_0] + H+ [extracellular_0] ⇌ Spermidine [extracellular_0] + H+ [cytosol_0] | several | - | unknown gene | -